N(7)-methylguanine-tRNA biosynthesis in Diaporthe helianthi

Class: tRNA modification. Proteins placed by automatic annotation (unreviewed entries).

Member: tRNA (guanine(46)-N(7))-methyltransferase (EC 2.1.1.33). Genes: TRM8 (DHEL01_v208347, A0A2P5HSN6)
  guanosine(46) in tRNA + S-adenosyl-L-methionine = N(7)-methylguanosine(46) in tRNA + S-adenosyl-L-homocysteine [RHEA:42708]
Other members. Genes: DHEL01_v204683 (A0A2P5I343)
